Organism: Ceratophyllum demersum
Source: MapMan bin assignment (PLAZA 5.0)

Genes assigned to this bin (3):
- CDE07G0475
- CDE07G1281
- CDE11G0031

MapMan bin: Protein translocation > mitochondrion > inner mitochondrion membrane TIM translocation system > component Tim23
Identifier: 23.2.3.5
Parent bin: Protein translocation > mitochondrion > inner mitochondrion membrane TIM translocation system
